EMBL GEMs Mycobacterium sinense 852014 51077 SCH5608930 a: Nitrogen metabolism
Organism: Mycobacterium sinense 852014 51077 SCH5608930 a
9 reactions and 13 genes.
The model file names no subsystems; reactions are grouped by the subsystem or pathway that their identifiers have in BiGG, VMH, KEGG or MetaCyc, so a group may be only a fragment of its pathway.

- Allantoin + H2O -> Allantoate + H+ in the cytosol. Allantoinase (EC 3.5.2.5), encoded by WP_064854964.1 or WP_064855192.1.
- Cyanate + 3 H+ + Bicarbonate -> 2 CO2 + Ammonium in the cytosol. Cyanate aminohydrolase (EC 4.2.1.104), encoded by WP_064855574.1.
- CO2 + H2O <-> Carbonic acid in the cytosol. Carboxylic acid dissociation, encoded by WP_082947249.1 or WP_082947374.1.
- NADH + 2 Nitric oxide + 2 O2 -> H+ + NAD+ + 2 Nitrate in the cytosol. Nitric oxide dioxygenase (EC 1.14.12.17), encoded by WP_064855456.1.
- 2 H+ + Nitrate + 2 Reduced ferredoxin -> H2O + Nitrite + 2 Oxidized ferredoxin in the cytosol. Ferredoxin-nitrate reductase (EC 1.7.7.2), encoded by WP_064856550.1.
- 4 H+ + 3 NADH + Nitrite -> H2O + 3 NAD+ + Ammonium hydroxide in the cytosol. Nitrite reductase (NADH), encoded by (WP_064855610.1 and WP_082947309.1) or (WP_064853679.1 and WP_064857134.1 and WP_082947375.1).
- 4 H+ + 3 NADPH + Nitrite -> H2O + 3 NADP+ + Ammonium hydroxide in the cytosol. Nitrite reductase (NADPH) (EC 1.7.1.4), encoded by (WP_064855610.1 and WP_082947309.1) or (WP_064853679.1 and WP_064857134.1 and WP_082947375.1).
- Menaquinol 8 [cytosol] + 2 Nitric oxide [periplasm] -> Menaquinone 8 [cytosol] + H2O [periplasm] + Nitrous oxide [periplasm]. Nitric Oxide reductase (cytochrome b) periplasmic, encoded by WP_064856476.1.
- 2 H+ + H2O + (-)-Ureidoglycolate -> CO2 + Glyoxylate + 2 Ammonium in the cytosol. Ureidoglycolate hydrolase (EC 3.5.3.19), no gene assigned.